One subsystem of Gemmobacter-aquarius (paromita98/RECONSTRUCTION-OF-GENOME-SCALE-METABOLIC-MODEL), a genome-scale metabolic model of Paragemmobacter aquarius: 8 reactions and 6 genes.

reaction | equation | compartment | EC | gene rule | PMID
Trimethylaminoacetate:L-homosysteine S-methyltransferase | Homocysteine + BET -> L-Methionine + Dimethylglycine | cytosol | 2.1.1.5 | NZ_CP028918_1_933821_932895 | -
N,N-Dimethylglycine:oxygen oxidoreductase (demethylating) | H2O + O2 + Dimethylglycine -> H2O2 + Formaldehyde + Sarcosine | cytosol | 1.5.3.10 | NZ_CP028918_1_177556_175073 or NZ_CP028918_1_1906725_1909139 or NZ_CP028918_1_2029878_2027437 or NZ_CP028918_1_969304_966860 | -
Sarcosine:oxygen oxidoreductase (demethylating) | H2O + O2 + Sarcosine -> H2O2 + Glycine + Formaldehyde | cytosol | 1.5.3.1 | - | -
5,10-Methylenetetrahydrofolate:glycine hydroxymethyltransferase | H2O + Glycine + 5-10-Methylenetetrahydrofolate <-> L-Serine + Tetrahydrofolate | cytosol | 2.1.2.1 | NZ_CP028918_1_2779116_2780372 | -
L-serine ammonia-lyase | L-Serine -> Pyruvate + NH3 | cytosol | 4.3.1.17, 4.2.1.13 | - | -
L-Serine hydro-lyase (deaminating) | L-Serine <-> H2O + Dehydroalanine | cytosol | 4.3.1.17, 4.2.1.13 | - | -
2-Aminoacrylate aminohydrolase | H2O + Dehydroalanine -> Pyruvate + NH3 | cytosol | 4.3.1.17, 4.2.1.13 | - | -
5,10-methylenetetrahydromethanopterin:glycine hydroxymethyltransferase | L-Serine + H4MPT -> H2O + Glycine + 5,10-Methylenetetrahydromethanopterin | cytosol | 2.1.2.1 | NZ_CP028918_1_2779116_2780372 | -

Subsystem: glycine betaine degradation I